A KEGG organism pathway
Organism: Phlebotomus papatasi (Eukaryotes > Animals > Insects > Diptera)
Projected from a reference pathway through KEGG orthologs, so not all of it need apply to this organism.
Only part of this genome's gene assignments is listed here.

[Interactions and regulation (reference wiring, genes placed by orthology)]
  Rab5 binds Pi3K59F.
  The complex of Dhc64C/btv/sw + Rab7 binds 129804168 [TUBB].

[Genes]
  Pi3K59F (129809423): phosphatidylinositol 3-kinase [K00914; EC 2.7.1.137]
  fab1 (129804412): 1-phosphatidylinositol-3-phosphate 5-kinase [K00921; EC 2.7.1.150]
  Pi3K92E (129804305): phosphatidylinositol-4,5-bisphosphate 3-kinase catalytic subunit alpha/beta/delta [K00922; EC 2.7.1.153]
  129803220: membrane-bound alkaline phosphatase-like [K01077; EC 3.1.3.1]
  129805748: membrane-bound alkaline phosphatase-like [K01077; EC 3.1.3.1]
  129805750: membrane-bound alkaline phosphatase-like [K01077; EC 3.1.3.1]
  CtsB (129807405): cathepsin B [K01363; EC 3.4.22.1]
  129802028: cathepsin L [K01365; EC 3.4.22.15]
  129800006: cathepsin D [K01379; EC 3.4.23.5]
  129800019: cathepsin D [K01379; EC 3.4.23.5]
  129800040: cathepsin D [K01379; EC 3.4.23.5]
  shi (129802729): dynamin 1/3 [K01528; EC 3.6.5.5]
  VhaSFD (129807057): V-type H+-transporting ATPase subunit H [K02144]
  129799965: V-type H+-transporting ATPase subunit A [K02145; EC 7.1.2.2]
  VhaAC39-1 (129806871): V-type H+-transporting ATPase subunit d [K02146]
  Vha55 (129802441): V-type H+-transporting ATPase subunit B [K02147]
  Vha44 (129801646): V-type H+-transporting ATPase subunit C [K02148]
  129810405: V-type H+-transporting ATPase subunit D [K02149]
  Vha26 (129805500): V-type H+-transporting ATPase subunit E [K02150]
  129801619: V-type H+-transporting ATPase subunit e [K02153]
  Vha16-1 (129798194): V-type H+-transporting ATPase 16kDa proteolipid subunit [K02155]
  Pi3K21B (129803225): phosphoinositide-3-kinase regulatory subunit alpha/beta/delta [K02649]
  129804140: V-type H+-transporting ATPase 21kDa proteolipid subunit [K03661]
  VhaAC45 (129810044): V-type H+-transporting ATPase S1 subunit [K03662]
  Rac1 (129801724): ras-related protein Rac1 [K04392]
  129806877: ras-like GTP-binding protein RhoL [K04392]
  DCTN1-p150 (129807917): dynactin 1 [K04648]
  Tsp (129801186): thrombospondin 2/3/4/5 [K04659]
  129803970: actin, muscle [K05692]
  mys (129805590): integrin beta 1 [K05719]
  129805926: CD63 antigen-like [K06497]
  129806084: lysosomal-associated membrane protein 1/2 [K06528]
  129804168: tubulin beta-1 chain [K07375]
  Rab5 (129805724): Ras-related protein Rab-5B [K07888]
  Rab7 (129799356): Ras-related protein Rab-7A [K07897; EC 3.6.5.2]
  129805869: calnexin [K08054]
  129799451: calreticulin [K08057]
  Vps15 (129799300): phosphoinositide 3-kinase regulatory subunit 4 [K08333; EC 2.7.11.1]
  Atg6 (129798587): beclin [K08334]
  Atg12 (129804955): ubiquitin-like protein ATG12 [K08336]
  Atg7 (129809557): ubiquitin-like modifier-activating enzyme ATG7 [K08337]
  Atg5 (129810366): autophagy-related protein 5 [K08339]
  129802726: GABA(A) receptor-associated protein [K08341]
  Atg4b (129798026): cysteine protease ATG4 [K08342; EC 3.4.22.-]
  Atg4a (129807496): cysteine protease ATG4 [K08342; EC 3.4.22.-]
  Syx7 (129803901): syntaxin 7 [K08488]
  Syx18 (129804224): syntaxin 18 [K08492]
  Vamp7 (129810481): vesicle-associated membrane protein 7 [K08515]
  Sec22 (129809575): vesicle transport protein SEC22 [K08517]
  Sec61beta (129802073): protein transport protein SEC61 subunit beta [K09481]
  Dhc64C (129804328): dynein cytoplasmic 1 heavy chain [K10413]
  btv (129799338): dynein cytoplasmic 2 heavy chain [K10414]
  sw (129808204): dynein cytoplasmic 1 intermediate chain [K10415]
  129807080: dynein cytoplasmic 2 light intermediate chain [K10417]
  129800243: dynein light chain LC8-type [K10418]
  Dlc90F (129810376): dynein light chain Tctex-type 1/3 [K10420]
  DCTN2-p50 (129806927): dynactin 2 [K10424]
  DCTN3-p24 (129809450): dynactin 3 [K10425]
  DCTN4-p62 (129806482): dynactin 4 [K10426]
  DCTN5-p25 (129805666): dynactin 5 [K10427]
  DCTN6-p27 (129801759): dynactin 6 [K10428]
  129801486: microtubule-associated protein 1 light chain [K10435]
  Sec61alpha (129807655): protein transport protein SEC61 subunit alpha [K10956]
  129798603: aminopeptidase N-like [K11140; EC 3.4.11.2]
  129798604: aminopeptidase N-like [K11140; EC 3.4.11.2]
  129798753: aminopeptidase N-like [K11140; EC 3.4.11.2]
  Hrs (129807628): hepatocyte growth factor-regulated tyrosine kinase substrate [K12182]
  Nos (129807222): nitric-oxide synthase, brain [K13240; EC 1.14.13.39]
  dsb (129804987): lysosome membrane protein 2 [K13885]
  129807062: protein croquemort [K13885]
  Arp1 (129810290): centractin [K16575]
  Arp10 (129810398): actin-related protein 10 [K16576]
  Atg16 (129809959): autophagy-related protein 16-1 [K17890]
  Rubicon (129807751): run domain Beclin-1 interacting and cysteine-rich containing protein [K19330]
  Rabex-5 (129804494): Rab5 GDP/GTP exchange factor [K20131]
  129801458: oxysterol-binding protein-related protein 1/2 [K20174]
  Vps11 (129804075): vacuolar protein sorting-associated protein 11 [K20179]
  dor (129808266): vacuolar protein sorting-associated protein 18 [K20181]
  car (129799208): vacuolar protein sorting-associated protein 33A [K20182]
  Vps39 (129809462): Vam6/Vps39-like protein vacuolar protein sorting-associated protein 39 [K20183]
  lt (129805697): vacuolar protein sorting-associated protein 41 [K20184]
  Mon1 (129806605): vacuolar fusion protein MON1 [K20195]
  Uvrag (129807548): UV radiation resistance-associated gene protein [K21249]
  Ccz1 (129804519): vacuolar fusion protein CCZ1, animal type [K27045]
  Gapvd1 (129809549): GTPase-activating protein and VPS9 domain-containing protein 1 [K27566]

The pathway described above: Phagosome - Phlebotomus papatasi
KEGG pathway ppap04145
Class: Cellular Processes > Transport and catabolism
